L-arginine degradation via ADI pathway in Prauserella muralis

Class: Amino-acid degradation. Proteins placed by automatic annotation (unreviewed entries).

Sub-pathway: carbamoyl phosphate from L-arginine
Step 1 of 2: arginine deiminase (EC 3.5.3.6). Genes: arcA (BAY60_05510, A0A2V4BDZ1)
  L-arginine + H2O = L-citrulline + NH4(+) [RHEA:19597]
